# Glycine, serine and threonine metabolism - Falsirhodobacter algicola
KEGG pathway fap00260
Organism: Falsirhodobacter algicola (Prokaryotes > Bacteria > Alphaproteobacteria > Falsirhodobacter)
Derived from the reference map by orthology, which does not show that the pathway is active here.
Only part of this genome's gene assignments is listed here.
Class: Metabolism > Amino acid metabolism

[Serine biosynthesis, glycerate-3P => serine (module M00020, complete in this genome)]
Step 1: 3-Phospho-D-glycerate <=> 3-Phosphonooxypyruvate. 3-Phospho-D-glycerate + NAD+ <=> 3-Phosphonooxypyruvate + NADH + H+ (R01513, EC 1.1.1.95). Catalysed by D-3-phosphoglycerate dehydrogenase / 2-oxoglutarate reductase: GR316_07660.
Step 2: 3-Phosphonooxypyruvate <=> O-Phospho-L-serine. O-Phospho-L-serine + 2-Oxoglutarate <=> 3-Phosphonooxypyruvate + L-Glutamate (R04173, EC 2.6.1.52). Catalysed by phosphoserine aminotransferase: GR316_07655.
Step 3: O-Phospho-L-serine => L-Serine. O-Phospho-L-serine + H2O <=> L-Serine + Orthophosphate (R00582, EC 3.1.3.3). Catalysed by phosphoserine phosphatase: serB (GR316_07705).

[Betaine biosynthesis, choline => betaine (module M00555, complete in this genome)]
Step 1: Choline => Betaine aldehyde. Choline + Acceptor <=> Betaine aldehyde + Reduced acceptor (R01025, EC 1.1.99.1). Catalysed by choline dehydrogenase: betA (GR316_10740).
Step 2: Betaine aldehyde => Betaine. Betaine aldehyde + NAD+ + H2O <=> Betaine + NADH + 2 H+ (R02565, EC 1.2.1.8). Catalysed by betaine-aldehyde dehydrogenase: betB (GR316_10735). Alternatively: Betaine aldehyde + NADP+ + H2O <=> Betaine + NADPH + 2 H+ (R02566, EC 1.2.1.8). Catalysed by betaine-aldehyde dehydrogenase: betB.

[Glycine cleavage system (module M00621, complete in this genome)]
Step 1: Glycine + Lipoylprotein <=> [Protein]-S8-aminomethyldihydrolipoyllysine + CO2 (R03425, EC 1.4.4.2). Catalysed by glycine cleavage system P protein (glycine dehydrogenase): gcvP (GR316_12990).
Step 2: [Protein]-S8-aminomethyldihydrolipoyllysine + Tetrahydrofolate <=> Dihydrolipoylprotein + 5,10-Methylenetetrahydrofolate + Ammonia (R04125, EC 2.1.2.10). Catalysed by glycine cleavage system T protein (aminomethyltransferase): GR316_12215, GR316_12230, gcvT (GR316_12980).
Step 3: Dihydrolipoylprotein => Lipoylprotein. Dihydrolipoylprotein + NAD+ <=> Lipoylprotein + NADH + H+ (R03815, EC 1.8.1.4). Catalysed by dihydrolipoyl dehydrogenase: lpdA (GR316_00410), GR316_02600, lpdA (GR316_04125).
Step 4: From the substrate of step 2: Glycine + Tetrahydrofolate => Ammonia + 5,10-Methylenetetrahydrofolate. Glycine + Tetrahydrofolate + NAD+ <=> 5,10-Methylenetetrahydrofolate + Ammonia + CO2 + NADH + H+ (R01221, EC 1.4.1.27). Catalysed by glycine cleavage system P protein (glycine dehydrogenase): gcvP; dihydrolipoyl dehydrogenase: lpdA, GR316_02600; glycine cleavage system T protein (aminomethyltransferase): GR316_12215, GR316_12230, gcvT; glycine cleavage system H protein: gcvH (GR316_12985).

[Threonine biosynthesis, aspartate => homoserine => threonine (module M00018, partly present)]
Step 1: L-Aspartate => 4-Phospho-L-aspartate. ATP + L-Aspartate <=> ADP + 4-Phospho-L-aspartate (R00480, EC 2.7.2.4). Catalysed by aspartate kinase: GR316_00505.
Step 2: 4-Phospho-L-aspartate => L-Aspartate 4-semialdehyde. L-Aspartate 4-semialdehyde + Orthophosphate + NADP+ <=> 4-Phospho-L-aspartate + NADPH + H+ (R02291, EC 1.2.1.11). Catalysed by aspartate-semialdehyde dehydrogenase: GR316_06655.
Step 3: L-Aspartate 4-semialdehyde <=> L-Homoserine. L-Homoserine + NAD+ <=> L-Aspartate 4-semialdehyde + NADH + H+ (R01773, EC 1.1.1.3). Catalysed by homoserine dehydrogenase: GR316_00455. Alternatively: L-Homoserine + NADP+ <=> L-Aspartate 4-semialdehyde + NADPH + H+ (R01775, EC 1.1.1.3). Catalysed by homoserine dehydrogenase: GR316_00455.
Step 4: L-Homoserine => O-Phospho-L-homoserine. Reaction R01771.
Step 5: O-Phospho-L-homoserine => L-Threonine. O-Phospho-L-homoserine + H2O <=> L-Threonine + Orthophosphate (R01466, EC 4.2.3.1). Catalysed by threonine synthase: GR316_01890.

[Further reactions]
Glycine <=> L-Serine. 5,10-Methylenetetrahydrofolate + Glycine + H2O <=> Tetrahydrofolate + L-Serine (R00945, EC 2.1.2.1). Catalysed by glycine hydroxymethyltransferase: GR316_10885.
L-Serine => Pyruvate. L-Serine <=> Pyruvate + Ammonia (R00220, EC 4.3.1.19). Catalysed by threonine dehydratase: GR316_01855, ilvA (GR316_09340).
L-Threonine <=> Glycine. L-Threonine <=> Glycine + Acetaldehyde (R00751, EC 4.1.2.48). Catalysed by threonine aldolase: GR316_05545.
Glycine <=> Glyoxylate. Glycine + 2-Oxoglutarate <=> Glyoxylate + L-Glutamate (R00372, EC 2.6.1.44). Catalysed by alanine-glyoxylate transaminase / serine-glyoxylate transaminase / serine-pyruvate transaminase: GR316_03330.
Glycine => 5-Aminolevulinate. Succinyl-CoA + Glycine <=> 5-Aminolevulinate + CoA + CO2 (R00830, EC 2.3.1.37). Catalysed by 5-aminolevulinate synthase: hemA (GR316_01655).
Glycine <=> L-Allothreonine. L-Allothreonine <=> Glycine + Acetaldehyde (R06171, EC 4.1.2.48). Catalysed by threonine aldolase: GR316_05545.
L-Threonine => 2-Oxobutanoate. L-Threonine <=> 2-Oxobutanoate + Ammonia (R00996, EC 4.3.1.19). Catalysed by threonine dehydratase: GR316_01855, ilvA.
L-Serine <=> Hydroxypyruvate. L-Serine + Pyruvate <=> Hydroxypyruvate + L-Alanine (R00585, EC 2.6.1.51). Catalysed by alanine-glyoxylate transaminase / serine-glyoxylate transaminase / serine-pyruvate transaminase: GR316_03330.
L-Serine <=> Glycine. L-Serine + Glyoxylate <=> Hydroxypyruvate + Glycine (R00588, EC 2.6.1.45). Catalysed by alanine-glyoxylate transaminase / serine-glyoxylate transaminase / serine-pyruvate transaminase: GR316_03330.
L-Serine => Phosphatidylserine. CDP-diacylglycerol + L-Serine <=> CMP + Phosphatidylserine (R01800, EC 2.7.8.8). Catalysed by CDP-diacylglycerol---serine O-phosphatidyltransferase: pssA (GR316_07785).
L-Serine => L-Tryptophan. L-Serine + Indoleglycerol phosphate <=> L-Tryptophan + D-Glyceraldehyde 3-phosphate + H2O (R02722, EC 4.2.1.20). Catalysed by tryptophan synthase alpha chain: GR316_00120; tryptophan synthase beta chain: trpB (GR316_06035).
D-Glycerate <=> Hydroxypyruvate. D-Glycerate + NAD+ <=> Hydroxypyruvate + NADH + H+ (R01388, EC 1.1.1.81). Catalysed by glyoxylate/hydroxypyruvate reductase: GR316_10605, GR316_12560.
D-Glycerate <=> Hydroxypyruvate. D-Glycerate + NADP+ <=> Hydroxypyruvate + NADPH + H+ (R01392, EC 1.1.1.79, 1.1.1.81). Catalysed by glyoxylate/hydroxypyruvate reductase: GR316_10605, GR316_12560.
2-Phospho-D-glycerate <=> 3-Phospho-D-glycerate (R01518, EC 5.4.2.12). Catalysed by 2,3-bisphosphoglycerate-independent phosphoglycerate mutase: GR316_07405.

[Modules complete in this genome]
Serine biosynthesis, glycerate-3P => serine (M00020)
Betaine biosynthesis, choline => betaine (M00555)
Glycine cleavage system (M00621)
